Citrate cycle (TCA cycle) in [Mycoplasma] sp. CAG:877 (metagenomic species pangenome msp_1141)
Subsystem of Gut microbiome atlas model msp_1141, a genome-scale metabolic model of [Mycoplasma] sp. CAG:877 (metagenomic species pangenome msp_1141). It holds 3 reactions.
The model file names no subsystems; reactions are grouped by the subsystem or pathway that their identifiers have in BiGG, VMH, KEGG or MetaCyc, so a group may be only a fragment of its pathway.

reaction | equation | compartment | EC | gene rule | PMID
Pyruvate:carbon-dioxide ligase (ADP-forming) | ATP + Pyruvate + H2CO3 <-> ADP + Phosphate + Oxaloacetate + H+ | cytosol | 6.4.1.1 | - | -
Citrate oxaloacetate-lyase ((pro-3S)-CH2COO- -> acetyl-CoA) | H2O + Acetyl-CoA + Oxaloacetate -> CoA + H+ + Citrate | cytosol | 2.3.3.1, 2.3.3.3, 4.1.3.7 | - | -
Succinate:ubiquinone oxidoreductase | Succinate + Q <-> Fumarate + QH2 | cytosol | 1.3.5.1 | - | -